D-Alanine metabolism in unclassified Clostridiales 5 (metagenomic species pangenome msp_0850)
Subsystem of Gut microbiome atlas model msp_0850, a genome-scale metabolic model of unclassified Clostridiales 5 (metagenomic species pangenome msp_0850). It holds 3 reactions.
The model file names no subsystems; reactions are grouped by the subsystem or pathway that their identifiers have in BiGG, VMH, KEGG or MetaCyc, so a group may be only a fragment of its pathway.

reaction | equation | compartment | EC | gene rule | PMID
rxn00283: L-Alanine racemase | L-Alanine ⇌ D-Alanine | cytosol | 5.1.1.1 | - | -
rxn00849: D-Alanine:2-oxoglutarate aminotransferase | 2-Oxoglutarate + D-Alanine ⇌ Pyruvate + D-Glutamate | cytosol | 2.6.1.21 | - | -
rxn00851: D-AlanineD-Alanine ligase (ADP-forming) | ATP + 2 D-Alanine → ADP + Phosphate + H+ + Ala-Ala | cytosol | 6.3.2.4 | - | -